Pathway: Fatty acid degradation - Aerococcus urinaehominis
KEGG pathway auh00071
Organism: Aerococcus urinaehominis (Prokaryotes > Bacteria > Bacilli > Aerococcus)
Genes are placed on KEGG's reference pathway by orthology. The organism may not use every step.
Class: Metabolism > Lipid metabolism

## Reactions
Primary alcohol <=> Aldehyde. Primary alcohol + NAD+ <=> Aldehyde + NADH + H+ (R00623, EC 1.1.1.1). Catalysed by acetaldehyde dehydrogenase / alcohol dehydrogenase: AWM75_01495; alcohol dehydrogenase, propanol-preferring: adhP (AWM75_01675).
Aldehyde <=> Fatty acid. Aldehyde + NAD+ + H2O <=> Fatty acid + NADH + H+ (R00631, EC 1.2.1.3). Catalysed by aldehyde dehydrogenase (NAD+): AWM75_04260.
